Biosynthesis of unsaturated fatty acids - Pseudorhizobium flavum
KEGG pathway rfv01040
Organism: Pseudorhizobium flavum (Prokaryotes > Bacteria > Alphaproteobacteria > Pseudorhizobium)
Genes are placed on KEGG's reference pathway by orthology. The organism may not use every step.
Only part of this genome's gene assignments is listed here.
Class: Metabolism > Lipid metabolism

Reactions
* Palmitoyl-CoA => Hexadecanoic acid. Palmitoyl-CoA + H2O <=> CoA + Hexadecanoic acid (R01274, EC 3.1.2.2, 3.1.2.20, 3.1.2.-). Catalysed by acyl-CoA thioesterase I: RFYW14_03424; acyl-CoA thioesterase II: RFYW14_03470.
